Spermidine biosynthesis in Pseudoxanthomonas dokdonensis

Class: Amine and polyamine biosynthesis. Proteins placed by automatic annotation (unreviewed entries).

Sub-pathway: spermidine from putrescine
Step 1 of 1: spermidine synthase (EC 2.5.1.16). Genes: speE (ABB29_00100, A0A0R0D0D1)
  S-adenosyl 3-(methylsulfanyl)propylamine + putrescine = S-methyl-5'-thioadenosine + spermidine + H(+) [RHEA:12721]
